Organism: Marivibrio halodurans. Proteins placed by automatic annotation (unreviewed entries).

Sub-pathway: glutaryl-CoA from L-lysine
Step 6 of 6: dihydrolipoyllysine-residue succinyltransferase (EC 2.3.1.61). Genes: odhB (KAJ83_17375, A0A8J7S5B0)
  N(6)-[(R)-dihydrolipoyl]-L-lysyl-[protein] + succinyl-CoA = N(6)-[(R)-S(8)-succinyldihydrolipoyl]-L-lysyl-[protein] + CoA [RHEA:15213]

Pathway: L-lysine degradation via saccharopine pathway (amino-acid degradation) in Marivibrio halodurans.
